UTP and CTP dephosphorylation I

Organism: Solanum pennellii
Source: SpennelliiCyc enzyme list, placed on PMN pathways by enzyme name (computationally predicted pathway/genome database)

Steps:
1. 2 H2O + UTP => 2 H+ + 2 phosphate + UMP (EC 3.6.1.5; RXN-12199)
   no enzyme is linked to this step in the database
2. UMP + H2O => uridine + phosphate (EC 3.1.3.5; RXN-14025)
   no enzyme is linked to this step in the database
3. 2 H2O + CTP => 2 H+ + 2 phosphate + CMP (EC 3.6.1.5; RXN-12200)
   no enzyme is linked to this step in the database
4. CMP + H2O => cytidine + phosphate (EC 3.1.3.91, 3.1.3.5; RXN-14026)
   enzyme: CMP phosphatase, encoded by Sopen11g002320
5. ATP + UTP + L-glutamine + H2O => 2 H+ + ADP + phosphate + CTP + L-glutamate (EC 6.3.4.2; CTPSYN-RXN)
   enzyme: CTP synthetase, encoded by Sopen01g042080, Sopen01g052830, Sopen02g026850, Sopen02g033630, Sopen02g033700, Sopen02g033740, Sopen01g025830, Sopen01g031430

Genes (9): Sopen11g002320, Sopen01g042080, Sopen01g052830, Sopen02g026850, Sopen02g033630, Sopen02g033700, Sopen02g033740, Sopen01g025830, Sopen01g031430

Identifier: PWY-7185
Synonyms: pyrimidine nucleotides dephosphorylation
Pathway class: UTP and CTP Dephosphorylation
Linked pathways: UTP -> superpathway of pyrimidine ribonucleotides de novo biosynthesis
Evidence in the reference record: computational

Summary (from the reference record of this pathway):
General Background The de novo pathway of pyrimidine nucleotide synthesis produces only the uridine ribonucleotide UMP. All other ribo- and deoxyribonucleotides have to be derived from that nucleotide. Neither UMP nor UDP can be directly converted to CMP or CDP, respectively. The only uridine-based nucleotide that can be converted to a cytidine-based nucleotide is the triphosphate form UTP. Thus the conversion of uridine-based nucleotides to cytidine-based nucleotides involves the phosphorylation of the de novo-synthesized UMP to UTP and its conversion to CTP (see UTP and CTP de novo biosynthesis). Since the mono- and diphosphate forms are essential for protein and lipid glycosylation reactions (for example, in compounds such as CDP-glycerol and CMP-3-deoxy-β-D-manno-octulosonate), nucleotide triphosphates need to be dephosphorylated to the mono- and diphosphate forms. There are many enzymes that catalyze phosphorylation, dephosphorylation, and amination of pyrimidine nucleotides, and these enzymes are often restricted to specific taxonomic groups. Thus, several pathway variants exist in MetaCyc to describe these transformations. About This Pathway This pathway is predicted to occur only in eukaryotes and thermophilic bacteria and archaea, since one of its key enzymes, EC 3.6.1.15, nucleoside-triphosphatase, is not present in mesophilic bacteria (note that in this pathway display, the reactions of this enzyme are actually labeled as [EC 3.6.1.5]). This enzyme removes the terminal phosphate group from nucleoside triphosphates, generating the corresponding diphophates. Even though the enzymes EC 6.3.4.2, CTP synthase (glutamine hydrolysing), CTP synthase, and EC 3.1.3.5, 5′-nucleotidase, 5′-nucleotidase, have not been studied in plants at this time, they are predicted to function in them [PMID 16669783].
